Organism: Tatumella ptyseos ATCC 33301
Category: Metabolite Pathway / Metabolic
Propagated by homology from SMP0002085

Summary:
(S)-lactaldehyde is derived from degradation of L-fucose and rhamnose. (S)-lactaldehyde is converted to lactic acid by lactaldehyde dehydrogenase with NAD as cofactor. L-lactate dehydrogenase dehydrogenates lactic acid to pyruvic acid for the pathway of glycolysis and pyruvate dehydrogenase.

Compounds and other labels in the diagram:
(S)-lactaldehyde; Hydrogen Ion; L-Lactic acid; NAD; NADH; oxidized electron acceptor; Pyruvic acid; reduced electron acceptor; Rhamnose; Water

Pathway: L-Lactaldehyde Degradation (Aerobic) (SMP0360033)